Abscisic acid (ABA) mediated signaling

Organism: Marchantia polymorpha
Source: Plant Reactome R-MPO-3899351; GO: abscisic acid-activated signaling pathway (GO:0009738)

Inferred computationally, by protein orthology, from the curated rice pathway; names of forms and residue numbers follow that pathway's proteins.

Parent pathway: ABA biosynthesis and mediated signaling; Response to Drought; HSFA7/ HSFA6B-regulatory network-induced by drought and ABA.; Response to salinity

Steps (the source gives no order):

Reaction 1: PP2C and SAPK8 form an PP2C:SAPK8 complex
Equation: Homologues of PP2C-30 + Homologues of SnRK2-like → PP2C:SnRK2 heterodimer
Compartment: cytosol
Where:
  Homologues of PP2C-30 = any of MpUg00130, MpVg00730
  Homologues of SnRK2-like = any of Mp4g11110, Mp1g24460
  PP2C:SnRK2 heterodimer = complex of Homologues of PP2C-30, Homologues of SnRK2-like

Reaction 2: SnRK2 + ATP => phospho-SnRK2 + ADP
Equation: ATP + Homologues of SnRK2-like → ADP + Homologues of phospho-SnRK2 like
Compartment: cytosol
Catalysed by: Homologues of SnRK2-like, protein kinase activity
Negative regulators: Homologues of PP2C-30
Where:
  Homologues of phospho-SnRK2 like = any of phospho-Mp4g11110, phospho-Mp1g24460
  phospho-Mp4g11110: with phosphorylated residue
  phospho-Mp1g24460: with phosphorylated residue

Members (4): Mp1g24460, Mp4g11110, MpUg00130, MpVg00730